Pathway: Ether lipid metabolism - Lottia gigantea (owl limpet)
KEGG pathway lgi00565
Organism: Lottia gigantea (owl limpet) (Eukaryotes > Animals > other Protostomes > Mollusks)
Genes are placed on KEGG's reference pathway by orthology. The organism may not use every step.
Class: Metabolism > Lipid metabolism

Reactions
* 1-(1-Alkenyl)-sn-glycero-3-phosphocholine => sn-Glycero-3-phosphocholine. 1-(1-Alkenyl)-sn-glycero-3-phosphocholine + H2O <=> Aldehyde + sn-Glycero-3-phosphocholine (R02745, EC 3.3.2.2). Catalysed by alkenylglycerophosphocholine hydrolase: LOTGIDRAFT_236722.
* sn-Glycero-3-phosphoethanolamine => 1-(1-Alkenyl)-sn-glycero-3-phosphoethanolamine. 1-(1-Alkenyl)-sn-glycero-3-phosphoethanolamine + H2O <=> Aldehyde + sn-Glycero-3-phosphoethanolamine (R03415, EC 3.3.2.2). Catalysed by alkenylglycerophosphocholine hydrolase: LOTGIDRAFT_236722.
* O-1-Alk-1-enyl-2-acyl-sn-glycero-3-phosphoethanolamine => 1-(1-Alkenyl)-sn-glycero-3-phosphoethanolamine. O-1-Alk-1-enyl-2-acyl-sn-glycero-3-phosphoethanolamine + H2O <=> 1-(1-Alkenyl)-sn-glycero-3-phosphoethanolamine + Carboxylate (R07379, EC 3.1.1.4). Catalysed by secretory phospholipase A2: LOTGIDRAFT_135845, LOTGIDRAFT_222658, LOTGIDRAFT_54531; phospholipase B1, membrane-associated: LOTGIDRAFT_111188; cytosolic phospholipase A2: LOTGIDRAFT_52500; HRAS-like suppressor 3: LOTGIDRAFT_162789.
* 1-(1-Alkenyl)-sn-glycero-3-phosphoethanolamine => 1-(1-Alkenyl)-sn-glycerol. 1-(1-Alkenyl)-sn-glycero-3-phosphoethanolamine + H2O <=> 1-(1-Alkenyl)-sn-glycerol + Ethanolamine phosphate (R07380, EC 3.1.4.-). Catalysed by ectonucleotide pyrophosphatase/phosphodiesterase family member 6: LOTGIDRAFT_111076, LOTGIDRAFT_128417.
* 1-(1-Alkenyl)-sn-glycero-3-phosphoethanolamine => 1-(1-Alkenyl)-sn-glycero-3-phosphate. 1-(1-Alkenyl)-sn-glycero-3-phosphoethanolamine + H2O <=> 1-(1-Alkenyl)-sn-glycero-3-phosphate + Ethanolamine (R07388, EC 3.1.4.39). Catalysed by lysophospholipase D: LOTGIDRAFT_103735.
* O-1-Alk-1-enyl-2-acyl-sn-glycero-3-phosphoethanolamine <=> 1-Alkenyl-2-acylglycerol. O-1-Alk-1-enyl-2-acyl-sn-glycero-3-phosphoethanolamine + CMP <=> 1-Alkenyl-2-acylglycerol + CDP-ethanolamine (R07384, EC 2.7.8.1). Catalysed by ethanolaminephosphotransferase: LOTGIDRAFT_152421; choline/ethanolamine phosphotransferase: LOTGIDRAFT_136765.
* O-1-Alk-1-enyl-2-acyl-sn-glycero-3-phosphoethanolamine => 2-Acyl-1-(1-alkenyl)-sn-glycero-3-phosphate. O-1-Alk-1-enyl-2-acyl-sn-glycero-3-phosphoethanolamine + H2O <=> 2-Acyl-1-(1-alkenyl)-sn-glycero-3-phosphate + Ethanolamine (R07385, EC 3.1.4.4). Catalysed by phospholipase D1/2: LOTGIDRAFT_222671; phospholipase D3/4: LOTGIDRAFT_119020.
* 1-Alkyl-2-acetyl-sn-glycerol => 2-Acetyl-1-alkyl-sn-glycero-3-phosphocholine. CDP-choline + 1-Alkyl-2-acetyl-sn-glycerol <=> CMP + 2-Acetyl-1-alkyl-sn-glycero-3-phosphocholine (R04321, EC 2.7.8.2). Catalysed by choline/ethanolamine phosphotransferase: LOTGIDRAFT_136765.
* 2-Acetyl-1-alkyl-sn-glycero-3-phosphocholine => 1-Organyl-2-lyso-sn-glycero-3-phosphocholine. 2-Acetyl-1-alkyl-sn-glycero-3-phosphocholine + H2O <=> 1-Organyl-2-lyso-sn-glycero-3-phosphocholine + Acetate (R04452, EC 3.1.1.47). Catalysed by platelet-activating factor acetylhydrolase: LOTGIDRAFT_237716; platelet-activating factor acetylhydrolase IB subunit alpha: LOTGIDRAFT_217241; platelet-activating factor acetylhydrolase IB subunit beta/gamma: LOTGIDRAFT_145016.
* 1-Organyl-2-lyso-sn-glycero-3-phosphocholine => 2-Acetyl-1-alkyl-sn-glycero-3-phosphocholine. Acetyl-CoA + 1-Organyl-2-lyso-sn-glycero-3-phosphocholine <=> CoA + 2-Acetyl-1-alkyl-sn-glycero-3-phosphocholine (R03437, EC 2.3.1.67). Catalysed by lysophosphatidylcholine acyltransferase / lyso-PAF acetyltransferase: LOTGIDRAFT_217653.
* 1-Organyl-2-lyso-sn-glycero-3-phosphocholine => 1-Radyl-2-acyl-sn-glycero-3-phosphocholine. Acyl-CoA + 1-Organyl-2-lyso-sn-glycero-3-phosphocholine <=> CoA + 1-Radyl-2-acyl-sn-glycero-3-phosphocholine (R03438, EC 2.3.1.23). Catalysed by lysophosphatidylcholine acyltransferase / lyso-PAF acetyltransferase: LOTGIDRAFT_217653.
* 1-Radyl-2-acyl-sn-glycero-3-phosphocholine => 1-Organyl-2-lyso-sn-glycero-3-phosphocholine. 1-Radyl-2-acyl-sn-glycero-3-phosphocholine + H2O <=> 1-Organyl-2-lyso-sn-glycero-3-phosphocholine + Carboxylate (R07387, EC 3.1.1.4). Catalysed by secretory phospholipase A2: LOTGIDRAFT_135845, LOTGIDRAFT_222658, LOTGIDRAFT_54531; phospholipase B1, membrane-associated: LOTGIDRAFT_111188; cytosolic phospholipase A2: LOTGIDRAFT_52500; HRAS-like suppressor 3: LOTGIDRAFT_162789.
* 2-Acyl-1-alkyl-sn-glycero-3-phosphate => 1-Alkyl-2-acylglycerol. 2-Acyl-1-alkyl-sn-glycero-3-phosphate + H2O <=> 1-Alkyl-2-acylglycerol + Orthophosphate (R04162, EC 3.1.3.4). Catalysed by phospholipid phosphatase: LOTGIDRAFT_117144, LOTGIDRAFT_129665, LOTGIDRAFT_137546, LOTGIDRAFT_237348.
* 1-Alkyl-2-acylglycerol => 1-Alkyl-2-acylglycerophosphoethanolamine. CDP-ethanolamine + 1-Alkyl-2-acylglycerol <=> CMP + 1-Alkyl-2-acylglycerophosphoethanolamine (R06364, EC 2.7.8.1). Catalysed by ethanolaminephosphotransferase: LOTGIDRAFT_152421; choline/ethanolamine phosphotransferase: LOTGIDRAFT_136765.
* 1-Alkyl-2-acylglycerophosphoethanolamine => O-1-Alk-1-enyl-2-acyl-sn-glycero-3-phosphoethanolamine. 1-Alkyl-2-acylglycerophosphoethanolamine + 2 Ferrocytochrome b5 + Oxygen + 2 H+ <=> O-1-Alk-1-enyl-2-acyl-sn-glycero-3-phosphoethanolamine + 2 Ferricytochrome b5 + 2 H2O (R04571, EC 1.14.19.77). Catalysed by plasmanylethanolamine desaturase: LOTGIDRAFT_221531.
* 1-Alkyl-2-acylglycerol => 1-Radyl-2-acyl-sn-glycero-3-phosphocholine. 1-Alkyl-2-acylglycerol + CDP-choline <=> 1-Radyl-2-acyl-sn-glycero-3-phosphocholine + CMP (R07389, EC 2.7.8.2). Catalysed by choline/ethanolamine phosphotransferase: LOTGIDRAFT_136765.
* Galactosyl-1-alkyl-2-acylglycerol => Seminolipid. 3'-Phosphoadenylyl sulfate + Galactosyl-1-alkyl-2-acylglycerol <=> Adenosine 3',5'-bisphosphate + Seminolipid (R10805, EC 2.8.2.11). Catalysed by galactosylceramide sulfotransferase: LOTGIDRAFT_158219, LOTGIDRAFT_169752, LOTGIDRAFT_175890, LOTGIDRAFT_74624, LOTGIDRAFT_84047.
* Acylglycerone phosphate => O-Alkylglycerone phosphate. Acylglycerone phosphate + Long-chain alcohol <=> O-Alkylglycerone phosphate + Long-chain acid anion (R04311, EC 2.5.1.26). Catalysed by alkyldihydroxyacetonephosphate synthase: LOTGIDRAFT_230434.
